patulin biosynthesis in Penicillium solitum
Subsystem of Psolitum (Penicillium-GEMs), a genome-scale metabolic model of Penicillium solitum. It holds 5 reactions and 4 genes.
The model file names no subsystems; reactions are grouped by the subsystem or pathway that their identifiers have in BiGG, VMH, KEGG or MetaCyc, so a group may be only a fragment of its pathway.

1. no name ENZRXN-22745 (6-METHYLSALICYLATE-DECARBOXYLASE-RXN)
   6-methylsalicylate + H+ => 3-methylphenol + CO2  (CCO-CYTOSOL)
   Genes: PENSP10T00000001540

2. no name ENZRXN-22748 (RXN-15470)
   NADPH + oxygen + H+ + 3-methylphenol => NADP+ + H2O + 3-hydroxybenzyl alcohol  (CCO-CYTOSOL)
   Genes: PENSP10T00000008989

3. no name ENZRXN-22747 (RXN-15473)
   oxygen + H+ + NADPH + 3-hydroxybenzyl alcohol => H2O + gentisyl alcohol + NADP+  (CCO-CYTOSOL)
   Genes: PENSP10T00000007788

4. no name ENZRXN-22746 (RXN-15472)
   3-methylphenol + H+ + oxygen + NADPH => NADP+ + toluquinol + H2O  (CCO-CYTOSOL)
   Genes: PENSP10T00000007788

5. no name ENZRXN-22750 (RXN-15482)
   NADP+ + isoepoxydon => NADPH + H+ + phyllostine  (CCO-CYTOSOL)
   Genes: PENSP10T00000009510

Genes: PENSP10T00000007788, PENSP10T00000008989, PENSP10T00000001540, PENSP10T00000009510